One subsystem of EMBL GEMs Halomonas lutea DSM 23508, a genome-scale metabolic model of Halomonas lutea DSM 23508: 10 reactions and 12 genes.
The model file names no subsystems; reactions are grouped by the subsystem or pathway that their identifiers have in BiGG, VMH, KEGG or MetaCyc, so a group may be only a fragment of its pathway.

1. Alanine racemase, EC 5.1.1.1
   L-Alanine <-> D-Alanine  (cytosol)
   Genes: WP_019020314.1

2. D-Amino acid dehydrogenase, EC 1.4.99.1
   D-Alanine + FAD + H2O -> FADH2 + Ammonium + Pyruvate  (cytosol)
   Genes: WP_019017966.1

3. L-alanine transaminase, EC 2.6.1.2
   2-Oxoglutarate + L-Alanine <-> L-Glutamate + Pyruvate  (cytosol)
   Genes: WP_019016692.1 or WP_019019062.1

4. Aspartate transaminase, EC 2.6.1.1
   2-Oxoglutarate + L-Aspartate <-> L-Glutamate + Oxaloacetate  (cytosol)
   Genes: WP_019017483.1 or WP_019019062.1 or WP_019020067.1

5. E L-alanine-alpha-keto acid aminotransferase, EC 2.6.1.12
   L-Alanine + Oxaloacetate <-> L-Aspartate + Pyruvate  (cytosol)
   Genes: WP_019020339.1

6. L-aspartate oxidase, EC 1.4.3.2
   L-Aspartate + H2O + O2 -> Hydrogen peroxide + Ammonium + Oxaloacetate  (cytosol)
   Genes: WP_019018237.1

7. L-aspartase, EC 4.3.1.1
   L-Aspartate -> Fumarate + Ammonium  (cytosol)
   Genes: WP_083933025.1

8. Aspartate semialdehyde dehydrogenase  irreversible, EC 1.2.1.11
   4-Phospho-L-aspartate + H+ + NADPH -> L-Aspartate 4-semialdehyde + NADP+ + Phosphate  (cytosol)
   Genes: WP_019017947.1

9. L-asparaginase, EC 3.5.1.38
   L-Asparagine + H2O -> L-Aspartate + Ammonium  (cytosol)
   Genes: WP_019017876.1 or WP_019018440.1

10. L-asparaginase, EC 3.5.1.38
   L-Asparagine + H2O -> L-Aspartate + Ammonium  (periplasm)
   Genes: WP_019018440.1

Subsystem: Alanine and Aspartate Metabolism